One subsystem of AGORA2 Lachnospiraceae nov ERR1204066, a genome-scale metabolic model of Lachnospiraceae nov ERR1204066, version 2.01: 7 reactions and 6 genes.
Reactions are grouped by the subsystem they have in other AGORA2 strains.

- D-Erythrose 4-phosphate + H2O + NAD+ ⇌ 4-Phospho-D-erythronate + 2 H+ + NADH in the cytoplasm. Erythrose 4-phosphate dehydrogenase (EC 1.2.1.72), encoded by ERR1204066.contigs.RAST.CDS.2588.
- Glyceraldehyde 3-phosphate + L-glutamine + D-ribulose 5-phosphate(2-) → L-glutamate + 3 H2O + H+ + phosphate + Pyridoxal 5-phosphate in the cytoplasm. Pyridoxine biosynthesis glutamine amidotransferase (EC 2.4.2.-), encoded by ERR1204066.contigs.RAST.CDS.1266 or ERR1204066.contigs.RAST.CDS.1267.
- L-glutamate + 2-Oxo-3-hydroxy-4-phosphobutanoate ⇌ 2-Oxoglutarate + O-Phospho-4-hydroxy-L-threonine in the cytoplasm. O-Phospho-4-hydroxy-L-threonine:2-oxoglutarate aminotransferase (EC 2.6.1.52), encoded by ERR1204066.contigs.RAST.CDS.1239.
- H2O + O-Phospho-4-hydroxy-L-threonine → 4-Hydroxy-L-threonine + phosphate in the cytoplasm. 4-Hydroxy-L-threonine synthase (EC 4.2.3.1), encoded by ERR1204066.contigs.RAST.CDS.928.
- ATP + Pyridoxamine → ADP + H+ + Pyridoxamine 5-phosphate in the cytoplasm. Pyridoxamine Kinase (EC 2.7.1.35), encoded by ERR1204066.contigs.RAST.CDS.1040.
- ATP + Pyridoxal → ADP + H+ + Pyridoxal 5-phosphate in the cytoplasm. Pyridoxal Kinase (EC 2.7.1.35), encoded by ERR1204066.contigs.RAST.CDS.1040.
- ATP + Pyridoxine → ADP + H+ + Pyridoxine 5-phosphate in the cytoplasm. Pyridoxine Kinase (EC 2.7.1.35), encoded by ERR1204066.contigs.RAST.CDS.1040.

Subsystem: Vitamin B6 metabolism